Ribosome 30S subunit in Tsukamurella paurometabola DSM 20162

Genome GCF_000092225.1 (Actinomycetota); 20 of 21 orthologous groups present.

- RpsA, Ribosomal protein S1 (COG0539): TPAU_RS12190 (WP_013127062.1, 499 aa)
- RpsB, Ribosomal protein S2 (COG0052): TPAU_RS08370 (WP_013126315.1, 282 aa)
- RpsC, Ribosomal protein S3 (COG0092): TPAU_RS17130 (WP_013128012.1, 268 aa)
- RpsD, Ribosomal protein S4 or related protein (COG0522): TPAU_RS16905 (WP_013127967.1, 201 aa)
- RpsE, Ribosomal protein S5 (COG0098): TPAU_RS16985 (WP_013127983.1, 215 aa)
- RpsF, Ribosomal protein S6 (COG0360): TPAU_RS20845 (WP_013128727.1, 94 aa)
- RpsG, Ribosomal protein S7 (COG0049): TPAU_RS17325 (WP_013128046.1, 156 aa)
- RpsH, Ribosomal protein S8 (COG0096): TPAU_RS17000 (WP_013127986.1, 132 aa)
- RpsI, Ribosomal protein S9 (COG0103): TPAU_RS04310 (WP_013125544.1, 167 aa)
- RpsJ, Ribosomal protein S10 (COG0051): TPAU_RS17165 (WP_003938093.1, 101 aa)
- RpsK, Ribosomal protein S11 (COG0100): TPAU_RS16910 (WP_013127968.1, 137 aa)
- RpsL, Ribosomal protein S12 (COG0048): TPAU_RS17330 (WP_013128047.1, 124 aa)
- RpsM, Ribosomal protein S13 (COG0099): TPAU_RS16915 (WP_013127969.1, 123 aa)
- RpsN, Ribosomal protein S14 (COG0199): TPAU_RS16455 (WP_013127878.1, 101 aa), TPAU_RS17075 (WP_013128001.1, 61 aa)
- RpsO, Ribosomal protein S15P/S13E (COG0184): TPAU_RS08690 (WP_013126380.1, 89 aa)
- RpsP, Ribosomal protein S16 (COG0228): TPAU_RS08115 (WP_013126269.1, 155 aa)
- RpsQ, Ribosomal protein S17 (COG0186): TPAU_RS17115 (WP_013128009.1, 94 aa)
- RpsR, Ribosomal protein S18 (COG0238): TPAU_RS20835 (WP_013128725.1, 85 aa)
- RpsS, Ribosomal protein S19 (COG0185): TPAU_RS17140 (WP_013128014.1, 93 aa)
- RpsT, Ribosomal protein S20 (COG0268): TPAU_RS14010 (WP_013127412.1, 86 aa)
Not found in this genome: RpsU (COG0828)
